A KEGG organism pathway
Organism: Bosea sp. PAMC 26642 (Prokaryotes > Bacteria > Alphaproteobacteria > Allobosea)
The steps and any description are KEGG's general ones. This genome's genes are matched to them by orthology.

Reactions:
  2-Bromomaleylacetate => 2-Maleylacetate. 2-Bromomaleylacetate + NADH + H+ <=> 2-Maleylacetate + NAD+ + Bromide (R07781, EC 1.3.1.32). Catalysed by maleylacetate reductase: AXW83_15385.
  Bromoxynil => 3,5-Dibromo-4-hydroxybenzamide. Bromoxynil + H2O <=> 3,5-Dibromo-4-hydroxybenzamide (R07780, EC 4.2.1.84). Catalysed by nitrile hydratase subunit alpha: AXW83_16920; nitrile hydratase subunit beta: AXW83_16925.
  5-Fluoromuconolactone => 2-Maleylacetate. 5-Fluoromuconolactone + H2O <=> 2-Maleylacetate + Hydrofluoric acid (R08120, EC 3.1.1.45). Catalysed by carboxymethylenebutenolidase: AXW83_05005, AXW83_17545, AXW83_12820, AXW83_24190.
  3-Fluoro-cis,cis-muconate <=> 4-Fluoromuconolactone (R08116, EC 5.5.1.1). Catalysed by muconate cycloisomerase: AXW83_04905.
  4-Fluoromuconolactone => 2-Maleylacetate. 4-Fluoromuconolactone + H2O <=> 2-Maleylacetate + Hydrofluoric acid (R08121, EC 3.1.1.45). Catalysed by carboxymethylenebutenolidase: AXW83_05005, AXW83_17545, AXW83_12820, AXW83_24190.

The pathway described above: Fluorobenzoate degradation - Bosea sp. PAMC 26642
KEGG pathway bop00364
Class: Metabolism > Xenobiotics biodegradation and metabolism
